Organism: Oryza brachyantha
Source: MapMan bin assignment (PLAZA 5.0)

Genes assigned to this bin (4):
- LOC102703446 (40S ribosomal protein S3a-like)
- LOC102704298 (40S ribosomal protein S3a-like)
- LOC102706264 (40S ribosomal protein S3a-like)
- LOC102704019 (40S ribosomal protein S3a)

MapMan bin: Protein biosynthesis > ribosome biogenesis > small ribosomal subunit (SSU) > SSU proteome > component RPS3a
Identifier: 17.1.3.1.4
Parent bin: Protein biosynthesis > ribosome biogenesis > small ribosomal subunit (SSU) > SSU proteome
